Taurine biosynthesis in Anopheles epiroticus

Class: Organosulfur biosynthesis. Proteins placed by automatic annotation (unreviewed entries).

Sub-pathway: hypotaurine from L-cysteine
Step 1 of 2: cysteine dioxygenase (EC 1.13.11.20). Genes: AEPI010673 (A0A182PUN6)
  L-cysteine + O2 = 3-sulfino-L-alanine + H(+) [RHEA:20441]
